Organism: Paenibacillus solani. Proteins placed by automatic annotation (unreviewed entries).

Member: cytochrome-c oxidase (EC 7.1.1.9). Genes: AM231_23530 (A0A0M1N4D5)
  4 Fe(II)-[cytochrome c] + O2 + 8 H(+)(in) = 4 Fe(III)-[cytochrome c] + 2 H2O + 4 H(+)(out) [RHEA:11436]
Member: cytochrome-c oxidase (EC 7.1.1.9). Genes: AM231_07450 (A0A0M1P3Z9)
  4 Fe(II)-[cytochrome c] + O2 + 8 H(+)(in) = 4 Fe(III)-[cytochrome c] + 2 H2O + 4 H(+)(out) [RHEA:11436]
  2 a quinol + O2 = 2 a quinone + 2 H2O [RHEA:55376]

Pathway: oxidative phosphorylation (energy metabolism) in Paenibacillus solani.
